Organism: Eragrostis curvula
Source: MapMan bin assignment (PLAZA 5.0)

Protein kinase (1):
EJB05_23093

Protein kinase (5):
EJB05_09437, EJB05_09444, EJB05_21130, EJB05_37653, EJB05_56479

Kinase inhibitor (2):
EJB05_48709, EJB05_56041

Signalling protein kinase (7):
EJB05_03769, EJB05_03786, EJB05_08124, EJB05_23294, EJB05_23539, EJB05_23548, EJB05_40251

MapMan bin: Phytohormone action > brassinosteroid > perception and signal transduction > receptor complex
Identifier: 11.3.2.1
Parent bin: Phytohormone action > brassinosteroid > perception and signal transduction
Child terms with annotated genes: Phytohormone action > brassinosteroid > perception and signal transduction > receptor complex > receptor protein kinase (BRI/BRL) (1); Phytohormone action > brassinosteroid > perception and signal transduction > receptor complex > co-receptor protein kinase (BAK/SERK) (5); Phytohormone action > brassinosteroid > perception and signal transduction > receptor complex > receptor kinase inhibitor (BKI) (2); Phytohormone action > brassinosteroid > perception and signal transduction > receptor complex > signalling protein kinase (BSK) (7)
